Organism: Faecalibacter rhinopitheci. Proteins placed by automatic annotation (unreviewed entries).

Sub-pathway: N(2)-acetyl-L-ornithine from L-glutamate
Step 2 of 4: acetylglutamate kinase (EC 2.7.2.8). Genes: argB (IM532_11920, A0A8J7KB21)
  N-acetyl-L-glutamate + ATP = N-acetyl-L-glutamyl 5-phosphate + ADP [RHEA:14629]
Step 3 of 4: N-acetyl-gamma-glutamyl-phosphate reductase (EC 1.2.1.38). Genes: argC (IM532_11900, A0A8J7KIN9)
  N-acetyl-L-glutamate 5-semialdehyde + phosphate + NADP(+) = N-acetyl-L-glutamyl 5-phosphate + NADPH + H(+) [RHEA:21588]

Sub-pathway: carbamoyl phosphate from bicarbonate
Step 1 of 1: carbamoyl-phosphate synthase (glutamine-hydrolyzing) (EC 6.3.5.5). Genes: carA (IM532_11885, A0A8J7FYR0)
  hydrogencarbonate + L-glutamine + 2 ATP + H2O = carbamoyl phosphate + L-glutamate + 2 ADP + phosphate + 2 H(+) [RHEA:18633]
  L-glutamine + H2O = L-glutamate + NH4(+) [RHEA:15889]

Sub-pathway: L-arginine from L-ornithine and carbamoyl phosphate
Step 3 of 3: argininosuccinate lyase (EC 4.3.2.1). Genes: argH (IM532_05420, A0A8J7FSL7)
  2-(N(omega)-L-arginino)succinate = fumarate + L-arginine [RHEA:24020]

Not placed at a step:
Member: N-succinylornithine carbamoyltransferase (EC 2.1.3.11). Genes: argF' (IM532_01545, A0A8J7K9I1)
  N(2)-succinyl-L-ornithine + carbamoyl phosphate = N(2)-succinyl-L-citrulline + phosphate + H(+) [RHEA:25884]
Other members. Genes: argG (IM532_11905, A0A8J7FP79), argR (IM532_11910, A0A8J7K538)

Pathway: L-arginine biosynthesis (amino-acid biosynthesis) in Faecalibacter rhinopitheci.
